Pathway: Sulfur metabolism - Paraburkholderia megapolitana
KEGG pathway pmeg00920
Organism: Paraburkholderia megapolitana (Prokaryotes > Bacteria > Betaproteobacteria > Paraburkholderia)
Projected from a reference pathway through KEGG orthologs, so not all of it need apply to this organism.
Class: Metabolism > Energy metabolism

Sulfur is an essential element for life and the metabolism of organic sulfur compounds plays an important role in the global sulfur cycle. Sulfur occurs in various oxidation states ranging from +6 in sulfate to -2 in sulfide (H2S). Sulfate reduction can occur in both an energy consuming assimilatory pathway and an energy producing dissimilatory pathway. The assimilatory pathway, which is found in a wide range of organisms, produces reduced sulfur compounds for the biosynthesis of S-containing amino acids and does not lead to direct excretion of sulfide. In the dissimilatory pathway, which is restricted to obligatory anaerobic bacterial and archaeal lineages, sulfate (or sulfur) is the terminal electron acceptor of the respiratory chain producing large quantities of inorganic sulfide. Both pathways start from the activation of sulfate by reaction with ATP to form adenylyl sulfate (APS). In the assimilatory pathway APS is converted to 3'-phosphoadenylyl sulfate (PAPS) and then reduced to sulfite, and sulfite is further reduced to sulfide by the assimilatory sulfite reductase. In the dissimilatory pathway APS is directly reduced to sulfite, and sulfite is further reduced to sulfide by the dissimilatory sulfite reductase. The capacity for oxidation of sulfur is quite widespread among bacteria and archaea, comprising phototrophs and chemolithoautotrophs. The SOX (sulfur-oxidation) system is a well-known sulfur oxidation pathway and is found in both photosynthetic and non-photosynthetic sulfur-oxidizing bacteria. Green sulfur bacteria and purple sulfur bacteria carry out anoxygenic photosynthesis with reduced sulfur compounds such as sulfide and elemental sulfur, as well as thiosulfate (in some species with the SOX system), as the electron donor for photoautotrophic growth. In some chemolithoautotrophic sulfur oxidizers (such as Thiobacillus denitrificans), it has been suggested that dissimilatory sulfur reduction enzymes operate in the reverse direction, forming a sulfur oxidation pathway from sulfite to APS and then to sulfate.

## Assimilatory sulfate reduction, sulfate => H2S (module M00176, partly present)
(1) Sulfate <=> Adenylyl sulfate. ATP + Sulfate <=> Diphosphate + Adenylyl sulfate (R00529, EC 2.7.7.4). Catalysed by sulfate adenylyltransferase subunit 1: FNZ07_18580; sulfate adenylyltransferase subunit 2: cysD (FNZ07_18575).
(2) Adenylyl sulfate => 3'-Phosphoadenylyl sulfate. ATP + Adenylyl sulfate <=> ADP + 3'-Phosphoadenylyl sulfate (R00509, EC 2.7.1.25). Catalysed by adenylylsulfate kinase: FNZ07_06710, cysC (FNZ07_18055).
(3) 3'-Phosphoadenylyl sulfate => Sulfite. Thioredoxin + 3'-Phosphoadenylyl sulfate <=> Thioredoxin disulfide + Sulfite + Adenosine 3',5'-bisphosphate (R02021, EC 1.8.4.8). Catalysed by phosphoadenosine phosphosulfate reductase: FNZ07_18570.
(4) Sulfite <=> Hydrogen sulfide. Hydrogen sulfide + 3 NADP+ + 3 H2O <=> Sulfite + 3 NADPH + 3 H+ (R00858, EC 1.8.1.2). Catalysed by sulfite reductase (NADPH) hemoprotein beta-component: FNZ07_18560.

## Dimethylsulfoniopropionate (DMSP) degradation, demethylation pathway, DMSP => methanethiol (module M00990, partly present)
(1) S,S-Dimethyl-beta-propiothetin => 3-(Methylthio)propanoate. Reaction R10333. No gene is listed for this step.
(2) 3-(Methylthio)propanoate => 3-(Methylthio)propanoyl-CoA. ATP + 3-(Methylthio)propanoate + CoA <=> AMP + Diphosphate + 3-(Methylthio)propanoyl-CoA (R10820, EC 6.2.1.44). Catalysed by 3-(methylthio)propionyl---CoA ligase: FNZ07_07395, FNZ07_22730.
(3) 3-(Methylthio)propanoyl-CoA => 3-(Methylthio)acryloyl-CoA. 3-(Methylthio)propanoyl-CoA + Acceptor <=> 3-(Methylthio)acryloyl-CoA + Reduced acceptor (R11130, EC 1.3.99.41). Catalysed by 3-(methylsulfanyl)propanoyl-CoA dehydrogenase: FNZ07_24450, FNZ07_27875, FNZ07_30525.
(4) 3-(Methylthio)acryloyl-CoA => Methanethiol + Acetaldehyde. Reaction R10936. No gene is listed for this step.

## Further reactions
L-Serine => O-Acetyl-L-serine. L-Serine + Acetyl-CoA <=> O-Acetyl-L-serine + CoA (R00586, EC 2.3.1.30). Catalysed by serine O-acetyltransferase: FNZ07_07595, FNZ07_08680, cysE (FNZ07_25035).
Thiosulfate => Sulfate. Thiosulfate + 5 H2O + 8 Ferricytochrome c <=> 2 Sulfate + 8 Ferrocytochrome c + 10 H+ (R10151). Catalysed by sulfane dehydrogenase subunit SoxC: soxC (FNZ07_11255); S-disulfanyl-L-cysteine oxidoreductase SoxD: FNZ07_11260.
O-Succinyl-L-homoserine + Hydrogen sulfide => Succinate + L-Homocysteine. O-Succinyl-L-homoserine + Hydrogen sulfide <=> L-Homocysteine + Succinate (R01288, EC 2.5.1.-). Catalysed by O-succinylhomoserine sulfhydrylase: FNZ07_06210.
Methanethiol => Hydrogen sulfide. Methanethiol + Oxygen + H2O <=> Hydrogen sulfide + Formaldehyde + Hydrogen peroxide (R01851, EC 1.8.3.4). Catalysed by methanethiol oxidase: FNZ07_09355.
Thiosulfate => Sulfite. Thiosulfate + Cyanide ion <=> Sulfite + Thiocyanate (R01931, EC 2.8.1.1). Catalysed by thiosulfate/3-mercaptopyruvate sulfurtransferase: FNZ07_06470.
L-Homoserine => O-Succinyl-L-homoserine. Succinyl-CoA + L-Homoserine <=> CoA + O-Succinyl-L-homoserine (R01777, EC 2.3.1.46). Catalysed by homoserine O-acetyltransferase/O-succinyltransferase: FNZ07_04690, FNZ07_13990.
Alkanesulfonate => Sulfite. Alkanesulfonate + Reduced FMN + Oxygen <=> Aldehyde + FMN + Sulfite + H2O (R07210, EC 1.14.14.5). Catalysed by FMN reductase: FNZ07_01075; alkanesulfonate monooxygenase: FNZ07_12385, FNZ07_17000, FNZ07_17035, ssuD (FNZ07_21910).
Dimethyl sulfone => Methanesulfonic acid. Dimethyl sulfone + 2 Reduced FMN + 2 Oxygen <=> Methanesulfonic acid + Formaldehyde + 2 FMN + 2 H2O (R10203, EC 1.14.14.35). Catalysed by dimethylsulfone monooxygenase: sfnG (FNZ07_17220).
Methanesulfonic acid => Sulfite. Methanesulfonic acid + Reduced FMN + Oxygen <=> FMN + Sulfite + H2O + Formaldehyde (R10206, EC 1.14.14.34, 1.14.14.5). Catalysed by FMN reductase: FNZ07_01075; alkanesulfonate monooxygenase: FNZ07_12385, FNZ07_17000, FNZ07_17035, ssuD.

## Other genes on the map
FNZ07_14875: sulfate ABC transporter substrate-binding protein [K02048]
FNZ07_22005: sulfate ABC transporter substrate-binding protein [K23163]
cysT (FNZ07_22010): sulfate ABC transporter permease subunit CysT [K02046]
cysW (FNZ07_22015): sulfate ABC transporter permease subunit CysW [K02047]
FNZ07_22020: sulfate ABC transporter ATP-binding protein [K02045; EC 7.3.2.3]
tauA (FNZ07_15125): taurine ABC transporter substrate-binding protein [K15551]
FNZ07_15135: ABC transporter permease subunit [K15552]
FNZ07_15130: ATP-binding cassette domain-containing protein [K10831; EC 7.6.2.7]
FNZ07_09680: sulfonate ABC transporter substrate-binding protein [K15553]
FNZ07_11275: ABC transporter substrate-binding protein [K15553]
FNZ07_12380: aliphatic sulfonate ABC transporter substrate-binding protein [K15553]
FNZ07_12460: PhnD/SsuA/transferrin family substrate-binding protein [K15553]
FNZ07_12480: sulfonate ABC transporter substrate-binding protein [K15553]
FNZ07_16975: ABC transporter substrate-binding protein [K15553]
FNZ07_16990: ABC transporter substrate-binding protein [K15553]
FNZ07_17010: ABC transporter substrate-binding protein [K15553]
FNZ07_32010: ABC transporter substrate-binding protein [K15553]
FNZ07_11265: ABC transporter permease [K15554]
FNZ07_12465: ABC transporter permease [K15554]
FNZ07_12470: ABC transporter permease [K15554]
FNZ07_16980: ABC transporter permease subunit [K15554]
FNZ07_11270: ABC transporter ATP-binding protein [K15555; EC 7.6.2.14]
FNZ07_12475: ABC transporter ATP-binding protein [K15555; EC 7.6.2.14]
FNZ07_16985: ABC transporter ATP-binding protein [K15555; EC 7.6.2.14]
FNZ07_21920: ATP-binding cassette domain-containing protein [K15555; EC 7.6.2.14]

## Compounds on the reference map, across all species
Acetate; Succinate; 3'-Phosphoadenylyl sulfate; Adenosine 3',5'-bisphosphate; Sulfate; L-Serine; Acetaldehyde; Sulfur; Sulfite; L-Cysteine; L-Homocysteine; Adenylyl sulfate; Taurine; L-Homoserine; Hydrogen sulfide; Thiosulfate; Methanethiol; Dimethyl sulfide; O-Acetyl-L-serine; O-Succinyl-L-homoserine; Trithionate; Tetrathionate; 2-(Methylthio)ethanesulfonate; S,S-Dimethyl-beta-propiothetin; 3-(Methylthio)propanoate; Dimethyl sulfone; Dimethyl sulfoxide; Methanesulfonic acid; Alkanesulfonate; S-Sulfanylglutathione; Polysulfide; 3-(Methylthio)propanoyl-CoA; 3-(Methylthio)acryloyl-CoA; Protein-trisulfide

## Related pathways
Glycine, serine and threonine metabolism; Cysteine and methionine metabolism; Methane metabolism; Other carbon fixation pathways
